Organism: Olleya aquimaris. Proteins placed by automatic annotation (unreviewed entries).

Sub-pathway: lipid IV(A) from (3R)-3-hydroxytetradecanoyl-[acyl-carrier-protein] and UDP-N-acetyl-alpha-D-glucosamine
Step 2 of 6: UDP-3-O-acyl-N-acetylglucosamine deacetylase (EC 3.5.1.108); 3-hydroxyacyl-[acyl-carrier-protein] dehydratase (EC 4.2.1.59). Genes: fabZ (LY08_02479, A0A327R575)
  a UDP-3-O-[(3R)-3-hydroxyacyl]-N-acetyl-alpha-D-glucosamine + H2O = a UDP-3-O-[(3R)-3-hydroxyacyl]-alpha-D-glucosamine + acetate [RHEA:67816]
  a (3R)-hydroxyacyl-[ACP] = a (2E)-enoyl-[ACP] + H2O [RHEA:13097]
Step 6 of 6: tetraacyldisaccharide 4'-kinase (EC 2.7.1.130). Genes: lpxK (LY08_01673, A0A327RE60)
  a lipid A disaccharide + ATP = a lipid IVA + ADP + H(+) [RHEA:67840]

Pathway: lipid IV(A) biosynthesis (glycolipid biosynthesis) in Olleya aquimaris.
